Organism: Aquilegia oxysepala
Source: MapMan bin assignment (PLAZA 5.0)

Genes assigned to this bin (1):
- Aqoxy7G00440

MapMan bin: Lipid metabolism > glycerolipid biosynthesis > phosphatidylcholine > acyl-CoA:lysophosphatidylcholine acyltransferase
Identifier: 5.2.5.6
Parent bin: Lipid metabolism > glycerolipid biosynthesis > phosphatidylcholine
